Organism: Homo sapiens

Predicted complexes listed under this subunit:
- [this subunit], MCM6 [hu.MAP3]
- [this subunit], MCM7, MAPRE2, PLEKHF2, CCDC88C [hu.MAP2]
- CDC45, MCM3, [this subunit], MCM5, MCM7, MCM6, GINS1, GINS4, GINS3, MCMBP, TIPIN, CLSPN, TIMELESS, GINS2 [hu.MAP3]
- CDC45, POLA1, MCM3, [this subunit], MCM5, MCM7, PRIM1, PRIM2, POLE, POLA2, MCM6, GINS1, MCM10, GINS4, MCM9 [Compleat, NetworkBlast]

Subunit: MCM4